# Inositol phosphate metabolism - Calonectris borealis (Cory's shearwater)
KEGG pathway cbor00562
Organism: Calonectris borealis (Cory's shearwater) (Eukaryotes > Animals > Birds > other Neoaves)
Derived from the reference map by orthology, which does not show that the pathway is active here.
Only part of this genome's gene assignments is listed here.
Class: Metabolism > Carbohydrate metabolism

[Inositol phosphate metabolism, PI=> PIP2 => Ins(1,4,5)P3 => Ins(1,3,4,5)P4 (module M00130, complete in this genome)]
Step 1: 1-Phosphatidyl-D-myo-inositol => 1-Phosphatidyl-1D-myo-inositol 4-phosphate. ATP + 1-Phosphatidyl-D-myo-inositol <=> ADP + 1-Phosphatidyl-1D-myo-inositol 4-phosphate (R03361, EC 2.7.1.67). Catalysed by phosphatidylinositol 4-kinase A: PI4KA (142090299); phosphatidylinositol 4-kinase type 2: PI4K2B (142081770), PI4K2A (142084303); phosphatidylinositol 4-kinase B: PI4KB (142094261).
Step 2: 1-Phosphatidyl-1D-myo-inositol 4-phosphate => 1-Phosphatidyl-D-myo-inositol 4,5-bisphosphate. ATP + 1-Phosphatidyl-1D-myo-inositol 4-phosphate <=> ADP + 1-Phosphatidyl-D-myo-inositol 4,5-bisphosphate (R03469, EC 2.7.1.68). Catalysed by 1-phosphatidylinositol-4-phosphate 5-kinase: PIP5K1B (142075203), PIP5K1C (142093870).
Step 3: 1-Phosphatidyl-D-myo-inositol 4,5-bisphosphate => D-myo-Inositol 1,4,5-trisphosphate. 1-Phosphatidyl-D-myo-inositol 4,5-bisphosphate + H2O <=> D-myo-Inositol 1,4,5-trisphosphate + 1,2-Diacyl-sn-glycerol (R03435, EC 3.1.4.11). Catalysed by phosphatidylinositol phospholipase C, gamma-1: 142078474, PLCG1 (142089643); phosphatidylinositol phospholipase C, delta: PLCD1 (142079663), PLCD4 (142083503), PLCD3 (142091814); phosphatidylinositol phospholipase C, beta: PLCB4 (142081133), PLCB1 (142081134), PLCB2 (142088352); phosphatidylinositol phospholipase C, gamma-2: PLCG2 (142087346); phosphatidylinositol phospholipase C, epsilon: PLCE1 (142084265); phosphatidylinositol phospholipase C, zeta: PLCZ1 (142088408); phosphatidylinositol phospholipase C, eta: PLCH1 (142085500), PLCH2 (142092184).
Step 4: D-myo-Inositol 1,4,5-trisphosphate => 1D-myo-Inositol 1,3,4,5-tetrakisphosphate. ATP + D-myo-Inositol 1,4,5-trisphosphate <=> ADP + 1D-myo-Inositol 1,3,4,5-tetrakisphosphate (R03433, EC 2.7.1.127). Catalysed by 1D-myo-inositol-triphosphate 3-kinase: ITPKB (142080954), ITPKA (142083065).

[Inositol phosphate metabolism, Ins(1,3,4,5)P4 => Ins(1,3,4)P3 => myo-inositol (module M00131, complete in this genome)]
Step 1: 1D-myo-Inositol 1,3,4,5-tetrakisphosphate => 1D-myo-Inositol 1,3,4-trisphosphate. 1D-myo-Inositol 1,3,4,5-tetrakisphosphate + H2O <=> 1D-myo-Inositol 1,3,4-trisphosphate + Orthophosphate (R03430, EC 3.1.3.56). Catalysed by inositol polyphosphate 5-phosphatase INPP5A: INPP5A (142084508); inositol polyphosphate 5-phosphatase INPP5J/K: INPP5J (142090387), INPP5K (142090610).
Step 2: 1D-myo-Inositol 1,3,4-trisphosphate => D-myo-Inositol 3,4-bisphosphate. 1D-myo-Inositol 1,3,4-trisphosphate + H2O <=> D-myo-Inositol 3,4-bisphosphate + Orthophosphate (R03427, EC 3.1.3.57). Catalysed by inositol polyphosphate 1-phosphatase: INPP1 (142073679).
Step 3: D-myo-Inositol 3,4-bisphosphate => 1D-myo-Inositol 3-phosphate. D-myo-Inositol 3,4-bisphosphate + H2O <=> 1D-myo-Inositol 3-phosphate + Orthophosphate (R04372, EC 3.1.3.66). Catalysed by inositol polyphosphate-4-phosphatase: INPP4A (142074380), INPP4B (142082183).
Step 4: 1D-myo-Inositol 3-phosphate => myo-Inositol. 1D-myo-Inositol 3-phosphate + H2O <=> myo-Inositol + Orthophosphate (R01187, EC 3.1.3.25). Catalysed by myo-inositol-1(or 4)-monophosphatase: IMPA1 (142078683), IMPA2 (142078876).

[Inositol phosphate metabolism, Ins(1,3,4)P3 => phytate (module M00132, complete in this genome)]
Step 1: 1D-myo-Inositol 1,3,4-trisphosphate => 1D-myo-Inositol 1,3,4,6-tetrakisphosphate. ATP + 1D-myo-Inositol 1,3,4-trisphosphate <=> ADP + 1D-myo-Inositol 1,3,4,6-tetrakisphosphate (R03429, EC 2.7.1.159). Catalysed by inositol-1,3,4-trisphosphate 5/6-kinase / inositol-tetrakisphosphate 1-kinase: ITPK1 (142082778).
Step 2: 1D-myo-Inositol 1,3,4,6-tetrakisphosphate => 1D-myo-Inositol 1,3,4,5,6-pentakisphosphate. ATP + 1D-myo-Inositol 1,3,4,6-tetrakisphosphate <=> ADP + 1D-myo-Inositol 1,3,4,5,6-pentakisphosphate (R03478, EC 2.7.1.140). Catalysed by inositol-polyphosphate multikinase: IPMK (142084043).
Step 3: 1D-myo-Inositol 1,3,4,5,6-pentakisphosphate => Phytic acid. Phytic acid + ADP <=> 1D-myo-Inositol 1,3,4,5,6-pentakisphosphate + ATP (R05202, EC 2.7.1.158). Catalysed by inositol-pentakisphosphate 2-kinase: IPPK (142086353).

[Further reactions]
1-Phosphatidyl-D-myo-inositol => Inositol 1-phosphate. 1-Phosphatidyl-D-myo-inositol + H2O <=> Inositol 1-phosphate + 1,2-Diacyl-sn-glycerol (R03332, EC 3.1.4.11, 4.6.1.13). Catalysed by phosphatidylinositol phospholipase C, gamma-1: 142078474, PLCG1; 1-phosphatidylinositol phosphodiesterase: 142085278; phosphatidylinositol phospholipase C, delta: PLCD1, PLCD4, PLCD3; phosphatidylinositol phospholipase C, beta: PLCB4, PLCB1, PLCB2; phosphatidylinositol phospholipase C, gamma-2: PLCG2; phosphatidylinositol phospholipase C, epsilon: PLCE1; phosphatidylinositol phospholipase C, zeta: PLCZ1; phosphatidylinositol phospholipase C, eta: PLCH1, PLCH2.
Inositol 1-phosphate => myo-Inositol. Inositol 1-phosphate + H2O <=> myo-Inositol + Orthophosphate (R01185, EC 3.1.3.25). Catalysed by myo-inositol-1(or 4)-monophosphatase: IMPA1, IMPA2.
3-Oxopropanoate => Acetyl-CoA. 3-Oxopropanoate + CoA + NAD+ <=> Acetyl-CoA + CO2 + NADH + H+ (R00705, EC 1.2.1.18, 1.2.1.27). Catalysed by malonate-semialdehyde dehydrogenase (acetylating) / methylmalonate-semialdehyde dehydrogenase: ALDH6A1 (142082884).
3-Oxopropanoate => Acetyl-CoA. 3-Oxopropanoate + CoA + NADP+ <=> Acetyl-CoA + CO2 + NADPH + H+ (R00706, EC 1.2.1.18). Catalysed by malonate-semialdehyde dehydrogenase (acetylating) / methylmalonate-semialdehyde dehydrogenase: ALDH6A1.
Glycerone phosphate => D-Glyceraldehyde 3-phosphate. D-Glyceraldehyde 3-phosphate <=> Glycerone phosphate (R01015, EC 5.3.1.1). Catalysed by triosephosphate isomerase (TIM): TPI1 (142088864).
myo-Inositol => D-Glucuronate. myo-Inositol + Oxygen <=> D-Glucuronate + H2O (R01184, EC 1.13.99.1). Catalysed by inositol oxygenase: MIOX (142078074).
1-Phosphatidyl-D-myo-inositol => 1-Phosphatidyl-1D-myo-inositol 3-phosphate. ATP + 1-Phosphatidyl-D-myo-inositol <=> ADP + 1-Phosphatidyl-1D-myo-inositol 3-phosphate (R03362, EC 2.7.1.137, 2.7.1.154). Catalysed by phosphatidylinositol 3-kinase: 142074872, PIK3C3 (142075725); phosphatidylinositol-4-phosphate 3-kinase: PIK3C2G (142086753), PIK3C2A (142087942), PIK3C2B (142093067).
1-Phosphatidyl-1D-myo-inositol 3-phosphate => 1-Phosphatidyl-D-myo-inositol. 1-Phosphatidyl-1D-myo-inositol 3-phosphate + H2O <=> 1-Phosphatidyl-D-myo-inositol + Orthophosphate (R03363, EC 3.1.3.64, 3.1.3.67). Catalysed by myotubularin: MTM1 (142087731); phosphatidylinositol-3,4,5-trisphosphate 3-phosphatase and dual-specificity protein phosphatase PTEN: PTEN (142084026).
Phosphatidylinositol-3,4,5-trisphosphate => 1-Phosphatidyl-D-myo-inositol 4,5-bisphosphate. Phosphatidylinositol-3,4,5-trisphosphate + H2O <=> 1-Phosphatidyl-D-myo-inositol 4,5-bisphosphate + Orthophosphate (R04513, EC 3.1.3.67). Catalysed by phosphatidylinositol-3,4,5-trisphosphate 3-phosphatase and dual-specificity protein phosphatase PTEN: PTEN.
1-Phosphatidyl-D-myo-inositol 4,5-bisphosphate => 1-Phosphatidyl-1D-myo-inositol 4-phosphate. 1-Phosphatidyl-D-myo-inositol 4,5-bisphosphate + H2O <=> 1-Phosphatidyl-1D-myo-inositol 4-phosphate + Orthophosphate (R04404, EC 3.1.3.36). Catalysed by inositol polyphosphate 5-phosphatase INPP5B/F: OCRL (142087885), INPP5B (142093002); inositol polyphosphate 5-phosphatase INPP5E: INPP5E (142091445); synaptojanin: SYNJ2 (142080524), SYNJ1 (142091836).
1-Phosphatidyl-1D-myo-inositol 4-phosphate => 1-Phosphatidyl-1D-myo-inositol 3,4-bisphosphate. ATP + 1-Phosphatidyl-1D-myo-inositol 4-phosphate <=> ADP + 1-Phosphatidyl-1D-myo-inositol 3,4-bisphosphate (R05795, EC 2.7.1.154). Catalysed by phosphatidylinositol-4-phosphate 3-kinase: PIK3C2G, PIK3C2A, PIK3C2B.
1-Phosphatidyl-1D-myo-inositol 3,4-bisphosphate => 1-Phosphatidyl-1D-myo-inositol 3-phosphate. 1-Phosphatidyl-1D-myo-inositol 3,4-bisphosphate + H2O <=> 1-Phosphatidyl-1D-myo-inositol 3-phosphate + Orthophosphate (R07299, EC 3.1.3.66). Catalysed by inositol polyphosphate-4-phosphatase: INPP4A, INPP4B.
1-Phosphatidyl-1D-myo-inositol 3-phosphate => 1-Phosphatidyl-1D-myo-inositol 3,5-bisphosphate. ATP + 1-Phosphatidyl-1D-myo-inositol 3-phosphate <=> ADP + 1-Phosphatidyl-1D-myo-inositol 3,5-bisphosphate (R05802, EC 2.7.1.150). Catalysed by 1-phosphatidylinositol-3-phosphate 5-kinase: PIKFYVE (142083646).
1-Phosphatidyl-1D-myo-inositol 3,5-bisphosphate => 1-Phosphatidyl-1D-myo-inositol 5-phosphate. 1-Phosphatidyl-1D-myo-inositol 3,5-bisphosphate + H2O <=> 1-Phosphatidyl-1D-myo-inositol 5-phosphate + Orthophosphate (R10928, EC 3.1.3.95). Catalysed by myotubularin: MTM1; myotubularin-related protein 1/2: MTMR2 (142077858), MTMR1 (142087730); myotubularin-related protein 3/4: MTMR3 (142089998), MTMR4 (142090712); myotubularin-related protein 6/7/8: MTMR6 (142077784), MTMR7 (142081874), MTMR8 (142087835); myotubularin-related protein 14: MTMR14 (142086171).
1-Phosphatidyl-1D-myo-inositol 5-phosphate => 1-Phosphatidyl-D-myo-inositol 4,5-bisphosphate. ATP + 1-Phosphatidyl-1D-myo-inositol 5-phosphate <=> ADP + 1-Phosphatidyl-D-myo-inositol 4,5-bisphosphate (R05803, EC 2.7.1.149). Catalysed by 1-phosphatidylinositol-5-phosphate 4-kinase: PIP4K2C (142073780), PIP4K2A (142079552), PIP4K2B (142091933).
1-Phosphatidyl-D-myo-inositol 4,5-bisphosphate => Phosphatidylinositol-3,4,5-trisphosphate. ATP + 1-Phosphatidyl-D-myo-inositol 4,5-bisphosphate <=> ADP + Phosphatidylinositol-3,4,5-trisphosphate (R04545, EC 2.7.1.153). Catalysed by phosphatidylinositol-4,5-bisphosphate 3-kinase catalytic subunit alpha/beta/delta: PIK3CA (142085427), PIK3CB (142085627), PIK3CD (142092416); phosphatidylinositol-4,5-bisphosphate 3-kinase catalytic subunit gamma: PIK3CG (142080224).
Phosphatidylinositol-3,4,5-trisphosphate => 1-Phosphatidyl-1D-myo-inositol 3,4-bisphosphate. Phosphatidylinositol-3,4,5-trisphosphate + H2O <=> 1-Phosphatidyl-1D-myo-inositol 3,4-bisphosphate + Orthophosphate (R09827, EC 3.1.3.36, 3.1.3.86). Catalysed by inositol polyphosphate 5-phosphatase INPP5B/F: OCRL, INPP5B; phosphatidylinositol-3,4,5-trisphosphate 5-phosphatase 1: INPP5D (142085747); phosphatidylinositol-3,4,5-trisphosphate 5-phosphatase 2: INPPL1 (142077993), 142087569; inositol polyphosphate 5-phosphatase INPP5E: INPP5E; synaptojanin: SYNJ2, SYNJ1.
1-Phosphatidyl-1D-myo-inositol 3,5-bisphosphate => 1-Phosphatidyl-1D-myo-inositol 3-phosphate. 1-Phosphatidyl-1D-myo-inositol 3,5-bisphosphate + H2O <=> 1-Phosphatidyl-1D-myo-inositol 3-phosphate + Orthophosphate (R12124, EC 3.1.3.-). Catalysed by phosphatidylinositol 3,5-bisphosphate 5-phosphatase: FIG4 (142080371).
1-Phosphatidyl-1D-myo-inositol 4-phosphate => 1-Phosphatidyl-D-myo-inositol. 1-Phosphatidyl-1D-myo-inositol 4-phosphate + H2O <=> 1-Phosphatidyl-D-myo-inositol + Orthophosphate (R11680, EC 3.1.3.-). Catalysed by phosphatidylinositol 4-phosphatase: SACM1L (142079282); phosphatidylinositol 4-phosphatase: INPP5F (142084448).
D-myo-Inositol 1,4,5-trisphosphate => 1D-myo-Inositol 1,4-bisphosphate. D-myo-Inositol 1,4,5-trisphosphate + H2O <=> 1D-myo-Inositol 1,4-bisphosphate + Orthophosphate (R03394, EC 3.1.3.56). Catalysed by inositol polyphosphate 5-phosphatase INPP5A: INPP5A; inositol polyphosphate 5-phosphatase INPP5J/K: INPP5J, INPP5K.
1D-myo-Inositol 1,4-bisphosphate => myo-Inositol 4-phosphate. 1D-myo-Inositol 1,4-bisphosphate + H2O <=> myo-Inositol 4-phosphate + Orthophosphate (R03393, EC 3.1.3.57). Catalysed by inositol polyphosphate 1-phosphatase: INPP1.
myo-Inositol 4-phosphate => myo-Inositol. myo-Inositol 4-phosphate + H2O <=> myo-Inositol + Orthophosphate (R01186, EC 3.1.3.25). Catalysed by myo-inositol-1(or 4)-monophosphatase: IMPA1, IMPA2.
D-myo-Inositol 1,4,5-trisphosphate => 1D-myo-Inositol 1,4,5,6-tetrakisphosphate. ATP + D-myo-Inositol 1,4,5-trisphosphate <=> ADP + 1D-myo-Inositol 1,4,5,6-tetrakisphosphate (R05800, EC 2.7.1.151). Catalysed by inositol-polyphosphate multikinase: IPMK.
1D-myo-Inositol 1,4,5,6-tetrakisphosphate => 1D-myo-Inositol 1,3,4,5,6-pentakisphosphate. ATP + 1D-myo-Inositol 1,4,5,6-tetrakisphosphate <=> ADP + 1D-myo-Inositol 1,3,4,5,6-pentakisphosphate (R05801, EC 2.7.1.151). Catalysed by inositol-polyphosphate multikinase: IPMK.
1D-myo-Inositol 1,3,4,5-tetrakisphosphate => D-myo-Inositol 1,4,5-trisphosphate. 1D-myo-Inositol 1,3,4,5-tetrakisphosphate + H2O <=> D-myo-Inositol 1,4,5-trisphosphate + Orthophosphate (R03434, EC 3.1.3.62). Catalysed by multiple inositol-polyphosphate phosphatase / 2,3-bisphosphoglycerate 3-phosphatase: MINPP1 (142084028).
1D-myo-Inositol 1,3,4-trisphosphate => 1D-myo-Inositol 1,3,4,5-tetrakisphosphate. ATP + 1D-myo-Inositol 1,3,4-trisphosphate <=> ADP + 1D-myo-Inositol 1,3,4,5-tetrakisphosphate (R03428, EC 2.7.1.159). Catalysed by inositol-1,3,4-trisphosphate 5/6-kinase / inositol-tetrakisphosphate 1-kinase: ITPK1.
Phytic acid => 1-Diphosinositol pentakisphosphate. ATP + Phytic acid <=> ADP + 1-Diphosinositol pentakisphosphate (R05799, EC 2.7.4.24). Catalysed by inositol-hexakisphosphate/diphosphoinositol-pentakisphosphate 1-kinase: PPIP5K2 (142075615), PPIP5K1 (142086516).
1-Diphosinositol pentakisphosphate => 1D-myo-Inositol 1,5-bis(diphosphate) 2,3,4,6-tetrakisphosphate. ATP + 1-Diphosinositol pentakisphosphate <=> ADP + 1D-myo-Inositol 1,5-bis(diphosphate) 2,3,4,6-tetrakisphosphate (R10548, EC 2.7.4.21). Catalysed by inositol-hexakisphosphate 5-kinase: IP6K2 (142086223), IP6K1 (142086346), IP6K3 (142093192).
Phytic acid => 5-PP-InsP5. ATP + Phytic acid <=> ADP + 5-PP-InsP5 (R09087, EC 2.7.4.21). Catalysed by inositol-hexakisphosphate 5-kinase: IP6K2, IP6K1, IP6K3.
5-PP-InsP5 => 1D-myo-Inositol 1,5-bis(diphosphate) 2,3,4,6-tetrakisphosphate. ATP + 5-PP-InsP5 <=> ADP + 1D-myo-Inositol 1,5-bis(diphosphate) 2,3,4,6-tetrakisphosphate (R08964, EC 2.7.4.24). Catalysed by inositol-hexakisphosphate/diphosphoinositol-pentakisphosphate 1-kinase: PPIP5K2, PPIP5K1.
D-myo-Inositol 1,3-bisphosphate => Inositol 1-phosphate. D-myo-Inositol 1,3-bisphosphate + H2O <=> Inositol 1-phosphate + Orthophosphate (R03330, EC 3.1.3.64). Catalysed by myotubularin: MTM1.
1D-myo-Inositol 3,4,5,6-tetrakisphosphate <=> 1D-myo-Inositol 1,3,4,5,6-pentakisphosphate. ATP + 1D-myo-Inositol 3,4,5,6-tetrakisphosphate <=> ADP + 1D-myo-Inositol 1,3,4,5,6-pentakisphosphate (R03479, EC 2.7.1.134). Catalysed by inositol-1,3,4-trisphosphate 5/6-kinase / inositol-tetrakisphosphate 1-kinase: ITPK1.
D-Glucose 6-phosphate <=> 1D-myo-Inositol 3-phosphate (R07324, EC 5.5.1.4). Catalysed by myo-inositol-1-phosphate synthase: ISYNA1 (142093941).

[Modules complete in this genome]
Inositol phosphate metabolism, PI=> PIP2 => Ins(1,4,5)P3 => Ins(1,3,4,5)P4 (M00130)
Inositol phosphate metabolism, Ins(1,3,4,5)P4 => Ins(1,3,4)P3 => myo-inositol (M00131)
Inositol phosphate metabolism, Ins(1,3,4)P3 => phytate (M00132)
